L-histidine degradation into L-glutamate in Sphingomonas edaphi

Class: Amino-acid degradation. Proteins placed by automatic annotation (unreviewed entries).

Sub-pathway: N-formimidoyl-L-glutamate from L-histidine
Step 1 of 3: histidine ammonia-lyase (EC 4.3.1.3). Genes: hutH (D3M59_11900, A0A418PY83), hutH (D3M59_10440, A0A418PZG5)
  L-histidine = trans-urocanate + NH4(+) [RHEA:21232]
Step 3 of 3: imidazolonepropionase (EC 3.5.2.7). Genes: hutI (D3M59_06835, A0A418Q3Y7)
  4-imidazolone-5-propanoate + H2O = N-formimidoyl-L-glutamate [RHEA:23660]

Not placed at a step:
Other members. Genes: D3M59_11360 (A0A418PYR7), D3M59_06845 (A0A418Q4H1)
